# Starch and sucrose metabolism - Paracoccus mutanolyticus
KEGG pathway pmut00500
Organism: Paracoccus mutanolyticus (Prokaryotes > Bacteria > Alphaproteobacteria > Paracoccus)
Genes are placed on KEGG's reference pathway by orthology. The organism may not use every step.
Only part of this genome's gene assignments is listed here.
Class: Metabolism > Carbohydrate metabolism

## Glycogen biosynthesis, glucose-1P => glycogen/starch (module M00854, complete in this genome)
1. D-Glucose 1-phosphate => UDP-glucose. UTP + D-Glucose 1-phosphate <=> Diphosphate + UDP-glucose (R00289, EC 2.7.7.9). Catalysed by UTP--glucose-1-phosphate uridylyltransferase: DPM13_10530.
2. UDP-glucose => Amylose. UDP-glucose + Amylose <=> UDP + Amylose (R00292, EC 2.4.1.11). Catalysed by glycogen synthase: DPM13_00245.
3. From the substrate of step 1: D-Glucose 1-phosphate => ADP-glucose. ATP + D-Glucose 1-phosphate <=> Diphosphate + ADP-glucose (R00948, EC 2.7.7.27). Catalysed by glucose-1-phosphate adenylyltransferase: glgC (DPM13_11930).
4. ADP-glucose => Amylose. ADP-glucose + Amylose <=> ADP + Amylose (R02421, EC 2.4.1.21). Catalysed by starch synthase: DPM13_11925.
5. Amylose <=> Starch (R02110, EC 2.4.1.18). Catalysed by 1,4-alpha-glucan branching enzyme: DPM13_11935.

## Further reactions
  1-alpha-D-[(1->4)-alpha-D-Glucosyl](n-1)-alpha-D-glucopyranoside => alpha,alpha-Trehalose. 1-alpha-D-[(1->4)-alpha-D-Glucosyl](n-1)-alpha-D-glucopyranoside + H2O <=> alpha,alpha-Trehalose + Maltodextrin (R11256, EC 3.2.1.141). Catalysed by maltooligosyltrehalose trehalohydrolase: DPM13_13260, DPM13_13265.
  D-Glucose 1-phosphate <=> D-Glucose 6-phosphate (R08639, EC 5.4.2.2). Catalysed by phosphoglucomutase: DPM13_08720.
  D-Fructose => D-Fructose 6-phosphate. ATP + D-Fructose <=> ADP + D-Fructose 6-phosphate (R00760, EC 2.7.1.4). Catalysed by fructokinase: DPM13_03020.

## Modules complete in this genome
  Glycogen biosynthesis, glucose-1P => glycogen/starch (M00854)
